Starch and sucrose metabolism in Pediococcus argentinicus DSM 23026
Subsystem of EMBL GEMs Pediococcus argentinicus DSM 23026, a genome-scale metabolic model of Pediococcus argentinicus DSM 23026. It holds 3 reactions and 4 genes.
The model file names no subsystems; reactions are grouped by the subsystem or pathway that their identifiers have in BiGG, VMH, KEGG or MetaCyc, so a group may be only a fragment of its pathway.

1. Beta-glucoside kinase
   ATP + H2O + Cellobiose -> ADP + D-Glucose 6-phosphate + D-Glucose + H+  (cytosol)
   Genes: WP_057797990.1

2. Alpha glucosidase, EC 3.2.1.20
   H2O + Maltose -> 2 D-Glucose  (cytosol)
   Genes: WP_057798104.1 or WP_057798898.1

3. Maltose phosphorylase, EC 2.4.1.8
   Maltose + Phosphate -> D-Glucose + Beta D Glucose 1 phosphate  (cytosol)
   Genes: WP_057798091.1

Genes: WP_057797990.1, WP_057798104.1, WP_057798898.1, WP_057798091.1